Organism: Thiomicrospira cyclica ALM1, genome GCF_000214825.1 (Gammaproteobacteria); 1 of 37 orthologous groups of one pathway present.

- MltE, Lytic murein transglycosylase or regulatory protein (may contain LysM/invasin domain), includes type III secretion system proteins IagB/IpgF/YsaH (COG0741): THICY_RS03535 (WP_013835236.1, 664 aa), THICY_RS03540 (WP_013835237.1, 601 aa), THICY_RS08510 (WP_013836205.1, 383 aa)
Not found in this genome: FlgN (COG3418), LcrH (COG6021), LcrQ (COG6030), SctA (COG6009), SctB (COG6010), SctD (COG6011), SctE (COG5613), SctF (COG6012), SctG (COG3126), SctI (COG6013), SctJ (COG4669), SctK (COG6014), SctL (COG1317), SctN (COG1157), SctO (COG6015), SctP (COG6016), SctQ (COG1886), SctR (COG4790), SctS (COG4794), SctT (COG4791), SctU (COG4792), SctV (COG4789), SctW (COG6017), SycN (COG6023), TyeA (COG6024), YlqH (COG2257), YopE (COG6025), YopH (COG5599), YopM (COG4886), YopP (COG6026), YopR (COG6028), YopT (COG6029), YscB (COG6020), YscE (COG6019), YscG (COG6018), YscX (COG6022)

Pathway or system: Type III secretion system.
